Carbohydrate-active enzymes of one genome, by CAZy family (locus or protein name [GenBank protein]).
Glycoside Hydrolases (GH) in 46 proteins; GlycosylTransferases (GT) in 43 proteins; Carbohydrate Esterases (CE) in 3 proteins; Carbohydrate-Binding Modules (CBM) in 12 proteins

GH1 (2): AU73_16510 [AHR33419.1]; AU73_20635 [AHR34121.1]
GH3 (2): AU73_12210 [AHR32693.1]; AU73_10635 [AHR32424.1]
GH4 (2): AU73_09975 [AHR32312.1]; AU73_23500 [AHR34582.1]
GH8 (1): AU73_19700 [AHR33963.1]
GH13 (4): AU73_06060 [AHR31635.1]; AU73_08660 [AHR32077.1]; AU73_24235 [AHR34710.1]; AU73_19995 (MalS) [AHR34013.1]
GH18+CBM5 (1): AU73_00095 [AHR30631.1]
GH19 (1): AU73_06710 (fragment) [AHR31746.1]
GH19+CBM73 (1): AU73_01355 [AHR30850.1]
GH23 (5): AU73_14490 [AHR33067.1]; AU73_25025 [AHR34830.1]; AU73_07160 (EmtA) [AHR31819.1]; AU73_15515 [AHR33243.1]; AU73_16885 (MltC) [AHR33481.1]
GH23+CBM50+CBM50 (1): AU73_01490 (MltD) [AHR30871.1]
GH24 (2): AU73_19625 (fragment) [AHR33951.1]; AU73_06620 [AHR31733.1]
GH31 (3): AU73_00230 [AHR30654.1]; AU73_20465 [AHR34099.1]; AU73_21970 [AHR34335.1]
GH33 (1): AU73_10385 [AHR32385.1]
GH37 (2): AU73_19615 (TreF) [AHR33949.1]; AU73_07175 (TreA) [AHR31822.1]
GH43 (1): AU73_00870 [AHR30762.1]
GH73 (2): AU73_10790 (FlgJ) [AHR32452.1]; AU73_19985 [AHR34012.1]
GH77 (1): AU73_19140 (MalQ) [AHR33862.1]
GH102 (1): AU73_16150 (MltA) [AHR33357.1]
GH103 (1): AU73_15260 [AHR33195.1]
GH105 (1): AU73_06345 [AHR31682.1]
GH108 (2): AU73_00085 [AHR30629.1]; AU73_08115 [AHR31978.1]
GH127 (1): AU73_20075 [AHR34028.1]
GH186 (2): AU73_10970 (MdoG) [AHR32484.1]; AU73_08305 (MdoD) [AHR32012.1]
GHnc (1): AU73_20755 [AHR34140.1]
GT1 (1): AU73_14920 [AHR33141.1]
GT2 (10): AU73_11770 [AHR32614.1]; AU73_20245 [AHR34058.1]; AU73_11780 [AHR32616.1]; AU73_11935 [AHR32644.1]; AU73_03000 [AHR31136.1]; AU73_11915 [AHR32640.1]; AU73_12880 [AHR32806.1]; AU73_19710 (BcsA) [AHR33965.1]; AU73_10965 [AHR32483.1]; AU73_13445 (short fragment) [AHR32902.1]
GT4 (6): AU73_11890 [AHR32635.1]; AU73_11775 [AHR32615.1]; AU73_20305 [AHR34070.1]; AU73_20280 [AHR34065.1]; AU73_20320 [AHR34073.1]; AU73_11855 [AHR32630.1]
GT5 (1): AU73_19245 (GlgA) [AHR33883.1]
GT8 (2): AU73_20300 [AHR34069.1]; AU73_20295 [AHR34068.1]
GT9 (3): AU73_20325 [AHR34074.1]; AU73_20265 [AHR34062.1]; AU73_20270 [AHR34063.1]
GT19 (1): AU73_01335 (LpxB) [AHR30846.1]
GT20 (1): AU73_06250 [AHR31666.1]
GT26 (1): AU73_21450 [AHR34258.1]
GT28 (1): AU73_00750 (MurG) [AHR30741.1]
GT30 (1): AU73_20330 [AHR34075.1]
GT35 (2): AU73_19240 [AHR33882.1]; AU73_19145 [AHR33863.1]
GT51 (4): AU73_01120 (MrcB) [AHR30805.1]; AU73_18075 (MtgA) [AHR33683.1]; AU73_14275 [AHR33032.1]; AU73_19025 (MrcA) [AHR33842.1]
GT56 (1): AU73_21440 [AHR34256.1]
GT73 (1): AU73_20285 [AHR34066.1]
GT83 (1): AU73_12895 (ArnT) [AHR32809.1]
GT119 (2): AU73_00745 [AHR30740.1]; AU73_03415 [AHR31209.1]
GT120 (1): AU73_21445 [AHR34257.1]
GT121 (1): AU73_20275 [AHR34064.1]
GTnc (2): AU73_11925 [AHR32642.1]; AU73_22775 [AHR34464.1]
CE8 (1): AU73_04195 [AHR31329.1]
CE9 (1): AU73_03675 (NagA) [AHR31244.1]
CE11 (1): AU73_00780 (LpxC) [AHR30747.1]
CBM34+GH13 (1): AU73_02165 [AHR30986.1]
CBM48+GH13 (4): AU73_19260 [AHR33886.1]; AU73_08665 [AHR32078.1]; AU73_19255 [AHR33885.1]; AU73_08655 [AHR32076.1]
CBM50 (4): AU73_16435 [AHR33405.1]; AU73_15760 (NlpD) [AHR33289.1]; AU73_06455 [AHR31703.1]; AU73_15040 [AHR33162.1]

Name of this entry: Salmonella enterica subsp. enterica serovar Enteritidis str. SA20123395.